EMBL GEMs Legionella drozanskii LLAP 1 ATCC 700990: Alanine and Aspartate Metabolism
Organism: Legionella drozanskii LLAP 1 ATCC 700990
8 reactions and 7 genes.
The model file names no subsystems; reactions are grouped by the subsystem or pathway that their identifiers have in BiGG, VMH, KEGG or MetaCyc, so a group may be only a fragment of its pathway.

1. Alanine racemase (ALAR), EC 5.1.1.1
   L-Alanine <=> D-Alanine  (cytosol)
   Genes: WP_058496816.1

2. L-alanine transaminase (ALATA_L), EC 2.6.1.2
   2-Oxoglutarate + L-Alanine <=> L-Glutamate + Pyruvate  (cytosol)
   Genes: WP_058494630.1

3. Aspartate transaminase (ASPTA), EC 2.6.1.1
   2-Oxoglutarate + L-Aspartate <=> L-Glutamate + Oxaloacetate  (cytosol)
   Genes: WP_058496040.1

4. L-asparaginase (ASNNpp), EC 3.5.1.38
   L-Asparagine + H2O => L-Aspartate + Ammonium  (periplasm)
   Genes: WP_058495986.1

5. L-asparaginase (ASNN), EC 3.5.1.38
   L-Asparagine + H2O => L-Aspartate + Ammonium  (cytosol)
   Genes: WP_058495986.1

6. Asparagine synthase (glutamine-hydrolysing) (ASNS1), EC 6.3.5.4
   L-Aspartate + ATP + L-Glutamine + H2O => AMP + L-Asparagine + L-Glutamate + H+ + Diphosphate  (cytosol)
   Genes: WP_058495275.1

7. Asparagine synthetase (ASNS2), EC 6.3.1.1
   L-Aspartate + ATP + Ammonium => AMP + L-Asparagine + H+ + Diphosphate  (cytosol)
   Genes: WP_058496948.1

8. L-aspartate oxidase (ASPO1), EC 1.4.3.2
   L-Aspartate + H2O + O2 => Hydrogen peroxide + Ammonium + Oxaloacetate  (cytosol)
   Genes: WP_058496860.1

Genes: WP_058496816.1, WP_058494630.1, WP_058495986.1, WP_058495275.1, WP_058496948.1, WP_058496860.1, WP_058496040.1